MapMan bin: RNA processing > pre-mRNA splicing > U2-type-intron-specific major spliceosome > U5 small nuclear ribonucleoprotein particle (snRNP) > protein factor (snRNP40/U5-40kDa)
Species: Panicum hallii
Database: MapMan bin assignment (PLAZA 5.0)
Identifier: 16.2.1.4.3
Parent bin: RNA processing > pre-mRNA splicing > U2-type-intron-specific major spliceosome > U5 small nuclear ribonucleoprotein particle (snRNP)

Genes assigned to this bin (1):
- Pahal.4G061400
